# Taurine and hypotaurine metabolism - Bremerella volcania
KEGG pathway bvo00430
Organism: Bremerella volcania (Prokaryotes > Bacteria > Planctomycetota > Bremerella)
Genes are placed on KEGG's reference pathway by orthology. The organism may not use every step.
Class: Metabolism > Metabolism of other amino acids

[Phosphate acetyltransferase-acetate kinase pathway, acetyl-CoA => acetate (module M00579, complete in this genome)]
1. Acetyl-CoA <=> Acetyl phosphate. Acetyl-CoA + Orthophosphate <=> CoA + Acetyl phosphate (R00230, EC 2.3.1.8). Catalysed by phosphate acetyltransferase: pta (Pan97_15960); putative phosphotransacetylase: pduL (Pan97_35830).
2. Acetyl phosphate <=> Acetate. ATP + Acetate <=> ADP + Acetyl phosphate (R00315, EC 2.7.2.1). Catalysed by acetate kinase: ackA_1 (Pan97_15950), ackA_2 (Pan97_35860).

[Further reactions]
- L-Cysteate => Taurine. L-Cysteate <=> Taurine + CO2 (R01682, EC 4.1.1.15). Catalysed by glutamate decarboxylase: gadB_1 (Pan97_15740), gadB_2 (Pan97_26300).
- L-Alanine <=> Pyruvate. L-Alanine + NAD+ + H2O <=> Pyruvate + Ammonia + NADH + H+ (R00396, EC 1.4.1.1). Catalysed by alanine dehydrogenase: ald (Pan97_44630).
- 3-Sulfino-L-alanine => Hypotaurine. 3-Sulfino-L-alanine <=> Hypotaurine + CO2 (R02466, EC 4.1.1.15). Catalysed by glutamate decarboxylase: gadB_1, gadB_2.

[Modules complete in this genome]
- Phosphate acetyltransferase-acetate kinase pathway, acetyl-CoA => acetate (M00579)
